EMBL GEMs Sporomusa malonica DSM 5090: Alternate Carbon Metabolism
Organism: Sporomusa malonica DSM 5090
89 reactions and 95 genes.
The model file names no subsystems; reactions are grouped by the subsystem or pathway that their identifiers have in BiGG, VMH, KEGG or MetaCyc, so a group may be only a fragment of its pathway.

1. S-Propane-1,2-diol facilitated transport
   (S)-Propane-1,2-diol [extracellular space] ⇌ (S)-Propane-1,2-diol [cytosol]

2. Propanediol dehydratase, EC 4.2.1.28
   (S)-Propane-1,2-diol → H2O + Propanal  (cytosol)
   Genes: WP_084573782.1 and WP_084573783.1 and WP_084573784.1

3. Propanal:ferredoxin oxidoreductase
   H2O + Propanal + Ferredoxin (oxidized form 4:2) → 3 H+ + Propionate (n-C3:0) + Ferredoxin (reduced form 4:2)  (cytosol)
   Genes: WP_084575845.1

4. Butyraldehyde:ferredoxin oxidoreductase
   Butanal + H2O + Ferredoxin (oxidized form 4:2) ⇌ Butyrate (n-C4:0) + 3 H+ + Ferredoxin (reduced form 4:2)  (cytosol)
   Genes: WP_084575845.1

5. Acetyl-CoA:butyrate-CoA transferase, EC 2.8.3.8
   Acetyl-CoA + Butyrate (n-C4:0) → Acetate + Butanoyl-CoA  (cytosol)
   Genes: WP_084575596.1 and WP_084575597.1

6. Pyruvate synthase
   2-Oxobutanoate + CoA + Ferredoxin (oxidized form 4:2) ⇌ CO2 + H+ + Propanoyl-CoA + Ferredoxin (reduced form 4:2)  (cytosol)
   Genes: WP_084574963.1 and WP_084574964.1 and WP_084575246.1 and WP_084575989.1

7. 4-methyl-2-oxopentaoate dehydrogenase (ferredoxin)
   4-Methyl-2-oxopentanoate + CoA + Ferredoxin (oxidized form 4:2) ⇌ CO2 + H+ + Isovaleryl-CoA + Ferredoxin (reduced form 4:2)  (cytosol)
   Genes: WP_084574963.1 and WP_084574964.1 and WP_084575246.1 and WP_084575989.1

8. 3-methyl-2-oxobutanoate dehydrogenase (ferredoxin)
   3-Methyl-2-oxobutanoate + CoA + Ferredoxin (oxidized form 4:2) ⇌ CO2 + H+ + Isobutyryl-CoA + Ferredoxin (reduced form 4:2)  (cytosol)
   Genes: WP_084574963.1 and WP_084574964.1 and WP_084575246.1 and WP_084575989.1

9. 3-methyl-2-oxopentanoate dehydrogenase (ferredoxin)
   (S)-3-Methyl-2-oxopentanoate + CoA + Ferredoxin (oxidized form 4:2) ⇌ CO2 + H+ + 2-Methylbutanoyl-CoA + Ferredoxin (reduced form 4:2)  (cytosol)
   Genes: WP_084574963.1 and WP_084574964.1 and WP_084575246.1 and WP_084575989.1

10. Propanoyl-CoA: succinate CoA-transferase, EC 2.8.3.1
   Propanoyl-CoA + Succinate → Propionate (n-C3:0) + Succinyl-CoA  (cytosol)
   Genes: WP_084576199.1

11. Acetate-CoA ligase (ADP-forming), EC 6.2.1.13
   ATP + CoA + Propionate (n-C3:0) → ADP + Phosphate + Propanoyl-CoA  (cytosol)

12. Phosphate acetyltransferase, EC 2.3.1.8
   Phosphate + Propanoyl-CoA → CoA + Propanoyl phosphate  (cytosol)

13. Propionate kinase, EC 2.7.2.15
   ADP + Propanoyl phosphate ⇌ ATP + Propionate (n-C3:0)  (cytosol)
   Genes: WP_084575477.1

14. Methylmalonyl-CoA mutase, EC 5.4.99.2
   Succinyl-CoA → (R)-Methylmalonyl-CoA  (cytosol)
   Genes: WP_084575902.1 or (WP_084576197.1 and WP_084576198.1)

15. Methylmalonyl-CoA epimerase, EC 5.1.99.1
   (R)-Methylmalonyl-CoA ⇌ (S)-Methylmalonyl-CoA  (cytosol)
   Genes: WP_084576195.1

16. Methylmalonyl-CoA decarboxylase, EC 4.1.1.9
   H+ + (S)-Methylmalonyl-CoA → CO2 + Propanoyl-CoA  (cytosol)

17. 2-dehydro-D-gluconate reductase (NADH)
   H+ + NADH + 2-Dehydro-D-gluconate → D-Gluconate + NAD+  (cytosol)
   Genes: WP_084575788.1

18. 5-dehydro-D-gluconate reductase, EC 1.1.1.69
   5-Dehydro-D-gluconate + H+ + NADPH ⇌ D-Gluconate + NADP+  (cytosol)
   Genes: WP_084574584.1 or WP_084578095.1

19. 2-dehydro-D-gluconate reductase (NADPH), EC 1.1.1.215
   H+ + NADPH + 2-Dehydro-D-gluconate → D-Gluconate + NADP+  (cytosol)
   Genes: WP_084575788.1

20. Arabinose-5-phosphate isomerase, EC 5.3.1.13
   D-Ribulose 5-phosphate ⇌ D-Arabinose 5-phosphate  (cytosol)
   Genes: WP_084574034.1

21. Acetyl-CoA:acetoacetyl-CoA transferase, EC 2.8.3.8
   Acetoacetate + Acetyl-CoA → Acetoacetyl-CoA + Acetate  (cytosol)
   Genes: WP_084575596.1 and WP_084575597.1

22. N-acetylmuramate 6-phosphate hydrolase, EC 4.2.1.126
   N-acetylmuramate 6-phosphate + H2O → N-Acetyl-D-glucosamine 6-phosphate + D-Lactate  (cytosol)
   Genes: WP_084574790.1

23. N-acetylglucosamine-6-phosphate deacetylase, EC 3.5.1.25
   N-Acetyl-D-glucosamine 6-phosphate + H2O → Acetate + D-Glucosamine 6-phosphate  (cytosol)
   Genes: WP_084574789.1

24. Glucosamine-6-phosphate deaminase, EC 3.5.99.6
   D-Glucosamine 6-phosphate + H2O → D-Fructose 6-phosphate + Ammonium  (cytosol)
   Genes: WP_084574788.1

25. Mannose-6-phosphate isomerase, EC 5.3.1.8
   D-Mannose 6-phosphate ⇌ D-Fructose 6-phosphate  (cytosol)
   Genes: WP_084574082.1

26. N-acetylmannosamine 6-phosphate epimerase, EC 5.1.3.9
   N-Acetyl-D-mannosamine 6-phosphate ⇌ N-Acetyl-D-glucosamine 6-phosphate  (cytosol)

27. N-Acetylneuraminate lyase, EC 4.1.3.3
   N-Acetylneuraminate → N-Acetyl-D-mannosamine + Pyruvate  (cytosol)

28. N-acetyl-D-mannosamine kinase, EC 2.7.1.60
   N-Acetyl-D-mannosamine + ATP → N-Acetyl-D-mannosamine 6-phosphate + ADP + H+  (cytosol)

29. Alcohol dehydrogenase (methanol), EC 1.1.1.244
   Methanol + NAD+ ⇌ Formaldehyde + H+ + NADH  (cytosol)
   Genes: WP_084574672.1

30. Alcohol dehydrogenase (glycerol), EC 1.1.1.72
   D-Glyceraldehyde + H+ + NADH ⇌ Glycerol + NAD+  (cytosol)
   Genes: WP_084574696.1

31. Glycerol dehydrogenase, EC 1.1.1.6
   Glycerol + NAD+ → Dihydroxyacetone + H+ + NADH  (cytosol)
   Genes: WP_084576021.1

32. Dihydroxyacetone phosphotransferase, EC 2.7.1.121
   Dihydroxyacetone + Phosphoenolpyruvate → Dihydroxyacetone phosphate + Pyruvate  (cytosol)
   Genes: WP_084574882.1 and WP_084576761.1 and WP_084576763.1 and WP_084576765.1 and WP_084576766.1

33. Alkaline phosphatase, EC 3.1.3.2
   Dihydroxyacetone phosphate + H2O → Dihydroxyacetone + Phosphate  (cytosol)
   Genes: WP_084575759.1 or WP_084576401.1 or WP_084576573.1

34. Glycerol-3-phosphate dehydrogenase (NADP), EC 1.1.1.94
   Glycerol 3-phosphate + NADP+ ⇌ Dihydroxyacetone phosphate + H+ + NADPH  (cytosol)
   Genes: WP_084575086.1

35. Tagatose-bisphosphate aldolase, EC 4.1.2.40
   D-Tagatose 1,6-biphosphate ⇌ Dihydroxyacetone phosphate + Glyceraldehyde 3-phosphate  (cytosol)

36. Glycerol kinase, EC 2.7.1.30
   ATP + Glycerol → ADP + Glycerol 3-phosphate + H+  (cytosol)
   Genes: WP_084574242.1

37. Alcohol dehydrogenase (butanol), EC 1.1.1, 1.1.1.-
   NAD+ + Butanol ⇌ Butanal + H+ + NADH  (cytosol)
   Genes: WP_084574672.1 or WP_084574696.1

38. Allantoate amidohydrolase, EC 3.5.3.9
   Allantoate + 2 H+ + 2 H2O → CO2 + 2 Ammonium + (-)-Ureidoglycolate  (cytosol)
   Genes: WP_084574779.1 or WP_084577210.1

39. Ureidoglycolate dehydrogenase, EC 1.1.1.350
   NAD+ + (-)-Ureidoglycolate → H+ + NADH + Oxalureate  (cytosol)
   Genes: WP_084577208.1

40. Altronate hydrolase, EC 4.2.1.7
   D-Altronate → 2-Dehydro-3-deoxy-D-gluconate + H2O  (cytosol)
   Genes: WP_084576316.1

41. 2-dehydro-3-deoxygluconokinase, EC 2.7.1.45
   2-Dehydro-3-deoxy-D-gluconate + ATP → 2-Dehydro-3-deoxy-D-gluconate 6-phosphate + ADP + H+  (cytosol)
   Genes: WP_084576300.1 or WP_084577803.1

42. L-fucose isomerase, EC 5.3.1.3
   D Arabinose ⇌ D-Ribulose  (cytosol)
   Genes: WP_084575265.1

43. 3,5-cyclic-nucleotide phosphodiesterase
   H2O + Cyclic diguanosine monophosphate → H+ + 5-Phosphoguanylyl(3->5)guanosine  (cytosol)
   Genes: WP_084573828.1 or WP_084573972.1 or WP_084574211.1 or WP_084574416.1 or WP_084574753.1 or WP_084575599.1 or WP_084576999.1 or WP_084577234.1 or WP_084577404.1 or WP_084577991.1 or WP_084578311.1

44. 2,4-dihydroxyhept-2-ene-1,7-dioic acid aldolase, EC 4.1.2.52
   2,4-Dihydroxyhept-2-enedioate → Pyruvate + Succinic semialdehyde  (cytosol)

45. Beta-fructofuranosidase, EC 3.2.1.26
   H2O + Sucrose 6-phosphate → D-Fructose + D-Glucose 6-phosphate  (cytosol)
   Genes: WP_084577678.1

46. Hexokinase (D-fructose:ATP), EC 2.7.1.4
   ATP + D-Fructose → ADP + D-Fructose 6-phosphate + H+  (cytosol)
   Genes: WP_084574643.1

47. Phosphoglucomutase, EC 5.4.2.5
   D-Glucose 1-phosphate ⇌ D-Glucose 6-phosphate  (cytosol)
   Genes: WP_084574061.1 or WP_084574262.1 or WP_084577107.1

48. Formyl-CoA Transferase, EC 2.8.3.16
   Formyl-CoA + Oxalate ⇌ Formate + Oxalyl-CoA  (cytosol)
   Genes: WP_084573915.1

49. Fructose-1-phosphate kinase, EC 2.7.1.56
   ATP + D-Fructose 1-phosphate → ADP + D-Fructose 1,6-bisphosphate + H+  (cytosol)
   Genes: WP_084574886.1

50. Galactokinase, EC 2.7.1.6
   ATP + D-Galactose ⇌ ADP + Alpha-D-Galactose 1-phosphate + H+  (cytosol)
   Genes: WP_084576076.1

51. UDPglucose--hexose-1-phosphate uridylyltransferase, EC 2.7.7.12
   Alpha-D-Galactose 1-phosphate + UDPglucose ⇌ D-Glucose 1-phosphate + UDPgalactose  (cytosol)
   Genes: WP_084576580.1

52. Maltodextrin phosphorylase (maltohexaose), EC 2.4.1.1
   Maltohexaose + Phosphate ⇌ D-Glucose 1-phosphate + Maltopentaose  (cytosol)

53. Maltodextrin phosphorylase (maltoheptaose), EC 2.4.1.1
   Maltoheptaose + Phosphate ⇌ D-Glucose 1-phosphate + Maltohexaose  (cytosol)

54. Amylomaltase (maltohexaose), EC 2.4.1.25
   Maltose + Maltohexaose → D-Glucose + Maltoheptaose  (cytosol)
   Genes: WP_084576970.1

55. Amylomaltase (maltopentaose), EC 2.4.1.25
   Maltose + Maltopentaose → D-Glucose + Maltohexaose  (cytosol)
   Genes: WP_084576970.1

56. Maltooligosyltrehalose synthase (maltopentaose)
   Maltopentaose → Maltotriosyltrehalose  (cytosol)

57. Maltooligosyltrehalose trehalohydrolase (maltotriosyltrehalose)
   H2O + Maltotriosyltrehalose → Maltotriose + Trehalose  (cytosol)

58. Amylomaltase (maltotriose), EC 2.4.1.25
   Maltose + Maltotriose → D-Glucose + Maltotetraose  (cytosol)
   Genes: WP_084576970.1

59. Amylomaltase (maltotetraose), EC 2.4.1.25
   Maltose + Maltotetraose → D-Glucose + Maltopentaose  (cytosol)
   Genes: WP_084576970.1

60. Maltose trehalose isomerase, EC 5.4.99.16
   Trehalose ⇌ Maltose  (cytosol)

61. UDPglucose 4-epimerase, EC 5.1.3.2
   UDPglucose ⇌ UDPgalactose  (cytosol)
   Genes: WP_084574077.1 or WP_084574090.1 or WP_084575943.1 or WP_084577696.1

62. Galactitol-1-phosphate dehydrogenase, EC 1.1.1.251, 1.1.1.
   Galactitol 1-phosphate + NAD+ ⇌ H+ + NADH + D-Tagatose 6-phosphate  (cytosol)

63. Phosphofructokinase, EC 2.7.1.56
   ATP + D-Tagatose 6-phosphate → ADP + H+ + D-Tagatose 1,6-biphosphate  (cytosol)
   Genes: WP_084574886.1 or WP_084578434.1

64. Glucuronate isomerase (D-glucuronate), EC 5.3.1.12
   D-Glucuronate ⇌ D-Fructuronate  (cytosol)
   Genes: WP_084575984.1

65. Mannonate oxidoreductase, EC 1.1.1.57
   D-Mannonate + NAD+ ⇌ D-Fructuronate + H+ + NADH  (cytosol)
   Genes: WP_084574850.1

66. Glucuronate isomerase (D-galacturonate), EC 5.3.1.12
   D-Galacturonate ⇌ D-Tagaturonate  (cytosol)
   Genes: WP_084575984.1

67. Tagaturonate reductase, EC 1.1.1.58
   D-Altronate + NAD+ ⇌ H+ + NADH + D-Tagaturonate  (cytosol)
   Genes: WP_084576315.1

68. Hexokinase (D-mannose:ATP), EC 2.7.1.7
   ATP + D-Mannose → ADP + H+ + D-Mannose 6-phosphate  (cytosol)
   Genes: WP_084574643.1

69. Phosphomannomutase, EC 5.4.2.8
   D-Mannose 1-phosphate ⇌ D-Mannose 6-phosphate  (cytosol)
   Genes: WP_084574061.1 or WP_084574082.1 or WP_084577107.1

70. Hydroxypyruvate reductase (NADH), EC 1.1.1.81
   H+ + Hydroxypyruvate + NADH → (R)-Glycerate + NAD+  (cytosol)
   Genes: WP_084575788.1 or WP_084576402.1 or WP_084577705.1 or WP_084578101.1

71. Tartronate semialdehyde reductase, EC 1.1.1.60
   2-Hydroxy-3-oxopropanoate + H+ + NADH ⇌ (R)-Glycerate + NAD+  (cytosol)
   Genes: WP_084577431.1

72. Hydroxypyruvate reductase (NADPH), EC 1.1.1.81
   H+ + Hydroxypyruvate + NADPH → (R)-Glycerate + NADP+  (cytosol)
   Genes: WP_084575788.1

73. Acetyl-CoA:hexanoate-CoA transferase, EC 2.8.3.8
   Acetyl-CoA + Hexanoate (n-C6:0) → Acetate + Hexanoyl-CoA (n-C6:0CoA)  (cytosol)
   Genes: WP_084575596.1 and WP_084575597.1

74. Ketoinositol reductase
   Myo-Inositol + NADP+ ⇌ H+ + NADPH + 2-Inosose  (cytosol)

75. B-galactosidase, EC 3.2.1.23
   H2O + Lactose → D-Galactose + D-Glucose  (periplasm)

76. D-mannonate hydrolyase, EC 4.2.1.8
   D-Mannonate → 2-Dehydro-3-deoxy-D-gluconate + H2O  (cytosol)
   Genes: WP_084574854.1

77. 2-Oxobutanoate formate lyase, EC 2.3.1.54
   2-Oxobutanoate + CoA → Formate + Propanoyl-CoA  (cytosol)
   Genes: (WP_084573888.1 and WP_084573889.1) or (WP_084575559.1 and WP_084575718.1) or (WP_084576325.1 and WP_084576493.1)

78. Phenylacetate-CoA ligase, EC 6.2.1.30
   ATP + CoA + Phenylacetic acid → AMP + Phenylacetyl-CoA + Diphosphate  (cytosol)
   Genes: WP_084576298.1 or WP_084578070.1

79. Phosphoglycolate phosphatase, EC 3.1.3.18
   2-Phosphoglycolate + H2O → Glycolate + Phosphate  (cytosol)
   Genes: WP_084574941.1 or WP_084574973.1

80. Glycolate oxidase
   Glycolate + Menaquinone 8 → Glyoxylate + Menaquinol 8  (cytosol)
   Genes: WP_084575252.1 and WP_084576132.1

81. Phosphopentomutase, EC 5.4.2, 5.4.2.2, 5.4.2.7
   Alpha-D-Ribose 1-phosphate ⇌ Alpha-D-Ribose 5-phosphate  (cytosol)
   Genes: WP_084574061.1 or WP_084575124.1

82. Phosphopentomutase 2 (deoxyribose), EC 5.4.2.7
   2-Deoxy-D-ribose 1-phosphate ⇌ 2-Deoxy-D-ribose 5-phosphate  (cytosol)
   Genes: WP_084575124.1

83. Deoxyribose-phosphate aldolase, EC 4.1.2.4
   2-Deoxy-D-ribose 5-phosphate → Acetaldehyde + Glyceraldehyde 3-phosphate  (cytosol)
   Genes: WP_084577986.1

84. Acetaldehyde:ferredoxin oxidoreductase
   Acetaldehyde + H2O + Ferredoxin (oxidized form 4:2) → Acetate + 3 H+ + Ferredoxin (reduced form 4:2)  (cytosol)
   Genes: WP_084575845.1

85. Aldehyde dehydrogenase (acetaldehyde, NAD), EC 1.2.1.5
   Acetaldehyde + H2O + NAD+ → Acetate + 2 H+ + NADH  (cytosol)
   Genes: WP_084575532.1

86. Ribokinase, EC 2.7.1.15
   ATP + D-Ribose → ADP + H+ + Alpha-D-Ribose 5-phosphate  (cytosol)
   Genes: WP_084578544.1

87. Sucrose hydrolyzing enzyme, EC 3.2.1.48
   H2O + Sucrose → D-Fructose + D-Glucose  (cytosol)
   Genes: WP_084577678.1

88. Xylose isomerase, EC 5.3.1.5
   D-Xylose ⇌ D-Xylulose  (cytosol)

89. Xylulokinase, EC 2.7.1.17
   ATP + D-Xylulose → ADP + H+ + D-Xylulose 5-phosphate  (cytosol)
   Genes: WP_084578080.1